A KEGG organism pathway
Organism: Pseudoliparis swirei (Mariana hadal snailfish) (Eukaryotes > Animals > Fishes > other Teleostei)
Derived from the reference map by orthology, which does not show that the pathway is active here.

## Reaction sequence 1
(1) L-Methionine => S-Adenosyl-L-methionine. Orthophosphate + Diphosphate + S-Adenosyl-L-methionine <=> ATP + L-Methionine + H2O (R00177, EC 2.5.1.6). Catalysed by S-adenosylmethionine synthetase: mat2ab (130197190), mat1a (130206801), mat2al (130204982), mat2aa (130205603).
(2) S-Adenosyl-L-methionine => S-Adenosyl-L-homocysteine. S-Adenosyl-L-methionine + DNA cytosine <=> S-Adenosyl-L-homocysteine + 5-Methylcytosine in DNA (R04858, EC 2.1.1.37). Catalysed by DNA (cytosine-5)-methyltransferase 1: dnmt1 (130189272); DNA (cytosine-5)-methyltransferase 3: dnmt3ab (130201303), 130202917; DNA (cytosine-5)-methyltransferase 3B: 130200036, dnmt3ba (130199556), dnmt3bb.1 (130199730).
(3) S-Adenosyl-L-homocysteine => L-Homocysteine. S-Adenosyl-L-homocysteine + H2O <=> Adenosine + L-Homocysteine (R00192, EC 3.13.2.1). Catalysed by adenosylhomocysteinase: 130195187, ahcyl2b (130200670), 130208536, ahcy (130208839), ahcyl1 (130198946).
(4) L-Serine + L-Homocysteine => L-Cystathionine. L-Serine + L-Homocysteine <=> L-Cystathionine + H2O (R01290, EC 4.2.1.22). Catalysed by cystathionine beta-synthase: cbsa (130204572).

## Reaction sequence 2 (genes listed for only part of it)
(1) L-Methionine => S-Adenosyl-L-methionine. Reaction R00177 (mat2ab, mat1a, mat2al, mat2aa), as in step 1 of reaction sequence 1.
(2) S-Adenosyl-L-methionine => S-Adenosylmethioninamine. S-Adenosyl-L-methionine + H+ <=> S-Adenosylmethioninamine + CO2 (R00178, EC 4.1.1.50). Catalysed by S-adenosylmethionine decarboxylase: amd1 (130203615).
(3) S-Adenosylmethioninamine => 5'-Methylthioadenosine. S-Adenosylmethioninamine + Putrescine <=> 5'-Methylthioadenosine + Spermidine (R01920, EC 2.5.1.16). Catalysed by spermidine synthase: srm (130199464).
(4) 5'-Methylthioadenosine => 5-Methylthio-D-ribose. Reaction R01401. No gene is listed for this step.
(5) 5-Methylthio-D-ribose => S-Methyl-5-thio-D-ribose 1-phosphate. Reaction R04143. No gene is listed for this step.
  Alternative to steps 4-5: 5'-Methylthioadenosine => S-Methyl-5-thio-D-ribose 1-phosphate. 5'-Methylthioadenosine + Orthophosphate <=> Adenine + S-Methyl-5-thio-D-ribose 1-phosphate (R01402, EC 2.4.2.28). Catalysed by 5'-methylthioadenosine phosphorylase: mtap (130189602); purine-nucleoside/S-methyl-5'-thioadenosine phosphorylase / adenosine deaminase: lacc1 (130208358).
(6) S-Methyl-5-thio-D-ribose 1-phosphate <=> S-Methyl-5-thio-D-ribulose 1-phosphate (R04420, EC 5.3.1.23). Catalysed by methylthioribose-1-phosphate isomerase: mri1 (130190387).
(7) S-Methyl-5-thio-D-ribulose 1-phosphate => 2,3-Diketo-5-methylthiopentyl-1-phosphate. S-Methyl-5-thio-D-ribulose 1-phosphate <=> 2,3-Diketo-5-methylthiopentyl-1-phosphate + H2O (R07392, EC 4.2.1.109). Catalysed by methylthioribulose-1-phosphate dehydratase: apip (130193104).
(8) 2,3-Diketo-5-methylthiopentyl-1-phosphate => 2-Hydroxy-3-keto-5-methylthiopentenyl-1-phosphate. Reaction R07393. No gene is listed for this step.
(9) 2-Hydroxy-3-keto-5-methylthiopentenyl-1-phosphate => 1,2-Dihydroxy-5-(methylthio)pent-1-en-3-one. Reaction R07394. No gene is listed for this step.
  Alternative to steps 8-9: 2,3-Diketo-5-methylthiopentyl-1-phosphate => 1,2-Dihydroxy-5-(methylthio)pent-1-en-3-one. 2,3-Diketo-5-methylthiopentyl-1-phosphate + H2O <=> 1,2-Dihydroxy-5-(methylthio)pent-1-en-3-one + Orthophosphate (R07395, EC 3.1.3.77). Catalysed by enolase-phosphatase E1: enoph1 (130204984).
(10) 1,2-Dihydroxy-5-(methylthio)pent-1-en-3-one => 4-Methylthio-2-oxobutanoic acid. 1,2-Dihydroxy-5-(methylthio)pent-1-en-3-one + Oxygen <=> 4-Methylthio-2-oxobutanoic acid + Formate (R07364, EC 1.13.11.54). Catalysed by 1,2-dihydroxy-3-keto-5-methylthiopentene dioxygenase: adi1 (130201400).
(11) 4-Methylthio-2-oxobutanoic acid => L-Methionine. Reaction R07396 or R12507. No gene is listed for this step.

## Further reactions
  L-Cystathionine => L-Homocysteine. L-Cystathionine + H2O <=> L-Homocysteine + Ammonia + Pyruvate (R01286, EC 4.4.1.13). Catalysed by kynurenine---oxoglutarate transaminase / cysteine-S-conjugate beta-lyase / glutamine---phenylpyruvate transaminase: 130193644, 130205038, 130205040, kyat1 (130205414).
  L-Homocysteine => L-Methionine. 5-Methyltetrahydrofolate + L-Homocysteine <=> Tetrahydrofolate + L-Methionine (R00946, EC 2.1.1.13). Catalysed by 5-methyltetrahydrofolate--homocysteine methyltransferase: mtr (130203233).
  L-Cystathionine <=> L-Cysteine. L-Cystathionine + H2O <=> L-Cysteine + Ammonia + 2-Oxobutanoate (R01001, EC 4.4.1.1). Catalysed by cystathionine gamma-lyase: cth (130193656).
  4-Methylthio-2-oxobutanoic acid => L-Methionine. L-Methionine + H2O + Oxygen <=> 4-Methylthio-2-oxobutanoic acid + Ammonia + Hydrogen peroxide (R00648, EC 1.4.3.2). Catalysed by L-amino-acid oxidase: il4i1 (130210686).
  S-Adenosyl-L-methionine => S-Adenosyl-L-homocysteine. S-Adenosyl-L-methionine + Glycine <=> S-Adenosyl-L-homocysteine + Sarcosine (R00367, EC 2.1.1.20). Catalysed by glycine N-methyltransferase: gnmt (130205839).
  S-Adenosylmethioninamine => 5'-Methylthioadenosine. S-Adenosylmethioninamine + Spermidine <=> 5'-Methylthioadenosine + Spermine (R02869, EC 2.5.1.22). Catalysed by spermine synthase: sms (130191896).
  1,2-Dihydroxy-5-(methylthio)pent-1-en-3-one => 3-(Methylthio)propanoate. 1,2-Dihydroxy-5-(methylthio)pent-1-en-3-one + Oxygen <=> 3-(Methylthio)propanoate + Formate + CO (R07363, EC 1.13.11.53). Catalysed by 1,2-dihydroxy-3-keto-5-methylthiopentene dioxygenase: adi1.
  L-Homocysteine => L-Methionine. Betaine + L-Homocysteine <=> N,N-Dimethylglycine + L-Methionine (R02821, EC 2.1.1.5). Catalysed by betaine-homocysteine S-methyltransferase: 130196706, 130197168, 130197169, bhmt (130205406).
  L-Homocysteine => L-Methionine. S-Methyl-L-methionine + L-Homocysteine <=> 2 L-Methionine (R11063, EC 2.1.1.10). Catalysed by homocysteine S-methyltransferase: zgc:172121 (130194377).
  2-Oxobutanoate <=> (S)-2-Aminobutanoate. (S)-2-Aminobutanoate + 2-Oxoglutarate <=> 2-Oxobutanoate + L-Glutamate (R10991, EC 2.6.1.42). Catalysed by branched-chain amino acid aminotransferase: 130188690, bcat1 (130200263).
  (S)-2-Aminobutanoate => gamma-L-Glutamyl-L-2-aminobutyrate. ATP + L-Glutamate + (S)-2-Aminobutanoate <=> ADP + Orthophosphate + gamma-L-Glutamyl-L-2-aminobutyrate (R10993, EC 6.3.2.2). Catalysed by glutamate---cysteine ligase catalytic subunit: gclc (130207366); glutamate---cysteine ligase regulatory subunit: gclm (130193574).
  gamma-L-Glutamyl-L-2-aminobutyrate => Ophthalmate. ATP + gamma-L-Glutamyl-L-2-aminobutyrate + Glycine <=> ADP + Orthophosphate + Ophthalmate (R10994, EC 6.3.2.3). Catalysed by glutathione synthase: gss (130198935).
  2-Oxobutanoate <=> (S)-2-Aminobutanoate. L-Alanine + 2-Oxobutanoate <=> Pyruvate + (S)-2-Aminobutanoate (R10992, EC 2.6.1.44). Catalysed by alanine-glyoxylate transaminase / (R)-3-amino-2-methylpropionate-pyruvate transaminase: agxt2 (130205303).
  L-Cysteine <=> Pyruvate. L-Cysteine + H2O <=> Hydrogen sulfide + Pyruvate + Ammonia (R00782, EC 4.4.1.1, 4.4.1.13). Catalysed by kynurenine---oxoglutarate transaminase / cysteine-S-conjugate beta-lyase / glutamine---phenylpyruvate transaminase: 130193644, 130205038, 130205040, kyat1; cystathionine gamma-lyase: cth.
  3-Sulfino-L-alanine => 3-Sulfinylpyruvate. 3-Sulfino-L-alanine + 2-Oxoglutarate <=> 3-Sulfinylpyruvate + L-Glutamate (R02619, EC 2.6.1.1). Catalysed by aspartate aminotransferase, cytoplasmic: 130190614, got1l1 (130196849), got1 (130207076); aspartate aminotransferase, mitochondrial: got2b (130193079).
  Mercaptopyruvate => 3-Mercaptolactate. 3-Mercaptolactate + NAD+ <=> Mercaptopyruvate + NADH + H+ (R03104, EC 1.1.1.27). Catalysed by L-lactate dehydrogenase: ldhbb (130195392), 130195889, ldhba (130200342).
  Mercaptopyruvate => Pyruvate. Mercaptopyruvate + Thioredoxin <=> Hydrogen sulfide + Pyruvate + Thioredoxin disulfide (R03105, EC 2.8.1.2). Catalysed by thiosulfate/3-mercaptopyruvate sulfurtransferase: 130188335, 130188336.
  L-Cysteine <=> Mercaptopyruvate. L-Cysteine + 2-Oxoglutarate <=> Mercaptopyruvate + Glutamate (R00896, EC 2.6.1.1). Catalysed by aspartate aminotransferase, cytoplasmic: 130190614, got1l1, got1; aspartate aminotransferase, mitochondrial: got2b.
  L-Cysteate <=> 3-Sulfopyruvate. L-Cysteate + 2-Oxoglutarate <=> 3-Sulfopyruvate + L-Glutamate (R02433, EC 2.6.1.1). Catalysed by aspartate aminotransferase, cytoplasmic: 130190614, got1l1, got1; aspartate aminotransferase, mitochondrial: got2b.
  L-Cystine => Thiocysteine. L-Cystine + H2O <=> Pyruvate + Ammonia + Thiocysteine (R02408, EC 4.4.1.1, 4.4.1.13). Catalysed by kynurenine---oxoglutarate transaminase / cysteine-S-conjugate beta-lyase / glutamine---phenylpyruvate transaminase: 130193644, 130205038, 130205040, kyat1; cystathionine gamma-lyase: cth.
  L-Serine => Dehydroalanine. L-Serine <=> Dehydroalanine + H2O (R00590, EC 4.3.1.17). Catalysed by L-serine/L-threonine ammonia-lyase: 130197022, 130205197.
  O-Phospho-L-serine <=> 3-Phosphonooxypyruvate. O-Phospho-L-serine + 2-Oxoglutarate <=> 3-Phosphonooxypyruvate + L-Glutamate (R04173, EC 2.6.1.52). Catalysed by phosphoserine aminotransferase: psat1 (130197349).
  3-Phosphonooxypyruvate <=> 3-Phospho-D-glycerate. 3-Phospho-D-glycerate + NAD+ <=> 3-Phosphonooxypyruvate + NADH + H+ (R01513, EC 1.1.1.95). Catalysed by D-3-phosphoglycerate dehydrogenase / 2-oxoglutarate reductase: phgdh (130206900).
  (2R)-3-Sulfolactate <=> 3-Sulfopyruvate. (2R)-3-Sulfolactate + NAD+ <=> 3-Sulfopyruvate + NADH + H+ (R07136, EC 1.1.1.37). Catalysed by malate dehydrogenase: 130189560; malate dehydrogenase: mdh2 (130191624).

## Compounds on the reference map, across all species
S-Adenosyl-L-methionine; S-Adenosyl-L-homocysteine; Pyruvate; L-Alanine; L-Aspartate; Glutathione; Sulfate; L-Serine; L-Methionine; Sulfite; L-Cysteine; 2-Oxobutanoate; L-Homocysteine; 5'-Methylthioadenosine; 3-Phospho-D-glycerate; L-Homoserine; Hydrogen sulfide; Methanethiol; L-Aspartate 4-semialdehyde; L-Cystine; L-Cysteate; 3-Sulfino-L-alanine; D-Cysteine; Mercaptopyruvate; O-Acetyl-L-serine; O-Phospho-L-serine; O-Acetyl-L-homoserine; O-Phospho-L-homoserine; O-Succinyl-L-homoserine; S-Adenosylmethioninamine; 4-Methylthio-2-oxobutanoic acid; 1-Aminocyclopropane-1-carboxylate; L-Homocystine; Thiocysteine; Dehydroalanine; L-Cystathionine; (S)-2-Aminobutanoate; L-Methionine S-oxide; 4-Phospho-L-aspartate; 5-Methylthio-D-ribose; N-Formylmethionine; 3-Phosphonooxypyruvate; S-Inosyl-L-homocysteine; S-Ribosyl-L-homocysteine; S-Methyl-5-thio-D-ribose 1-phosphate; S-Methyl-5-thio-D-ribulose 1-phosphate; Nicotianamine; Aminoacyl-L-methionine; S-Glutathionyl-L-cysteine; 3-Sulfinylpyruvate; 3-Sulfopyruvate; 3-Mercaptolactate; S-Sulfo-L-cysteine; Ethylene; 3-(Methylthio)propanoate; Sulfur dioxide; 1-Deoxy-D-xylulose 5-phosphate; HSO3-; (S)-3-Sulfolactate; (2R)-3-Sulfolactate; 1,2-Dihydroxy-5-(methylthio)pent-1-en-3-one; 2,3-Diketo-5-methylthiopentyl-1-phosphate; 2-Hydroxy-3-keto-5-methylthiopentenyl-1-phosphate; N-Acyl-L-homoserine lactone; 5'-S-Methyl-5'-thioinosine; gamma-L-Glutamyl-L-2-aminobutyrate; Ophthalmate; S-Methyl-1-thio-D-xylulose 5-phosphate

This pathway is Cysteine and methionine metabolism - Pseudoliparis swirei (Mariana hadal snailfish).
KEGG pathway pswi00270
Class: Metabolism > Amino acid metabolism

Cysteine and methionine are sulfur-containing amino acids. Cysteine is synthesized from serine through different pathways in different organism groups. In bacteria and plants, cysteine is converted from serine (via acetylserine) by transfer of hydrogen sulfide. In animals, methionine-derived homocysteine is used as sulfur source and its condensation product with serine (cystathionine) is converted to cysteine. Cysteine is metabolized to pyruvate in multiple routes. Methionine is an essential amino acid, which animals cannot synthesize. In bacteria and plants, methionine is synthesized from aspartate. S-Adenosylmethionine (SAM), synthesized from methionine and ATP, is a methyl group donor in many important transfer reactions including DNA methylation for regulation of gene expression. SAM may also be used to regenerate methionine in the methionine salvage pathway.

## Modules complete in this genome
  Methionine degradation (M00035)
  Cysteine biosynthesis, homocysteine + serine => cysteine (M00338)

## Related pathways
  Glycolysis / Gluconeogenesis; Alanine, aspartate and glutamate metabolism; Glycine, serine and threonine metabolism; Valine, leucine and isoleucine biosynthesis; Taurine and hypotaurine metabolism; Glutathione metabolism; Pyruvate metabolism; Propanoate metabolism; Pantothenate and CoA biosynthesis; Terpenoid backbone biosynthesis; Sulfur metabolism
